One subsystem of EMBL GEMs Pseudoalteromonas tunicata D2, a genome-scale metabolic model of Pseudoalteromonas tunicata D2: 8 reactions and 10 genes.
The model file names no subsystems; reactions are grouped by the subsystem or pathway that their identifiers have in BiGG, VMH, KEGG or MetaCyc, so a group may be only a fragment of its pathway.

- ATP + (R)-Glycerate -> D-Glycerate 2-phosphate + ADP + H+ in the cytosol. Glycerate kinase (EC 2.7.1.31), no gene assigned.
- 3-Phospho-D-glycerate + NAD+ -> 3-Phosphohydroxypyruvate + H+ + NADH in the cytosol. Phosphoglycerate dehydrogenase (EC 1.1.1.95), encoded by WP_009837593.1.
- 3-Phosphohydroxypyruvate + L-Glutamate -> 2-Oxoglutarate + O-Phospho-L-serine in the cytosol. Phosphoserine transaminase (EC 2.6.1.52), encoded by WP_009839940.1.
- H2O + O-Phospho-L-serine -> Phosphate + L-Serine in the cytosol. Phosphoserine phosphatase (L-serine) (EC 3.1.3.3), encoded by WP_009840780.1 or WP_040643747.1.
- L-Serine + 5,6,7,8-Tetrahydrofolate <-> Glycine + H2O + 5,10-Methylenetetrahydrofolate in the cytosol. Glycine hydroxymethyltransferase, reversible (EC 2.1.2.1), encoded by WP_009838475.1.
- Acetyl-CoA + Glycine <-> L-2-Amino-3-oxobutanoate + CoA in the cytosol. Glycine C-acetyltransferase (EC 2.3.1.37), encoded by WP_009837240.1 or WP_009837754.1.
- L-Serine -> Ammonium + Pyruvate in the cytosol. L-serine deaminase (EC 4.3.1.19), encoded by WP_009837935.1 or WP_009839586.1.
- NAD+ + L-Threonine -> L-2-Amino-3-oxobutanoate + H+ + NADH in the cytosol. L-threonine dehydrogenase (EC 1.1.1.103), encoded by WP_009837753.1.

Subsystem: Glycine and Serine Metabolism